KDO(2)-lipid A biosynthesis in Martelella lutilitoris

Class: Glycolipid biosynthesis. Proteins placed by automatic annotation (unreviewed entries).

Other members. Genes: acpP (FF124_16285, A0A5C4JM36), acpP (FF124_14170, A0A5C4JQ18)
